Lipopolysaccharide Biosynthesis / Recycling in Chryseobacterium frigidisoli DSM 26000
Subsystem of EMBL GEMs Chryseobacterium frigidisoli DSM 26000, a genome-scale metabolic model of Chryseobacterium frigidisoli DSM 26000. It holds 69 reactions and 25 genes.
The model file names no subsystems; reactions are grouped by the subsystem or pathway that their identifiers have in BiGG, VMH, KEGG or MetaCyc, so a group may be only a fragment of its pathway.

1. 3-deoxy -D-manno-octulosonic -acid 8-phosphate synthase (KDOPS), EC 2.5.1.55
   D-Arabinose 5-phosphate + H2O + Phosphoenolpyruvate => 3-Deoxy-D-manno-octulosonate 8-phosphate + Phosphate  (cytosol)
   Genes: WP_090078882.1

2. 3-deoxy-manno-octulosonate-8-phosphatase (KDOPP), EC 3.1.3.45
   H2O + 3-Deoxy-D-manno-octulosonate 8-phosphate => 3-Deoxy-D-manno-2-octulosonate + Phosphate  (cytosol)
   Genes: WP_090080397.1

3. 3-deoxy-manno-octulosonate cytidylyltransferase (KDOCT2), EC 2.7.7.38
   CTP + 3-Deoxy-D-manno-2-octulosonate => CMP-3-deoxy-D-manno-octulosonate + Diphosphate  (cytosol)
   Genes: WP_090081668.1

4. 3-deoxy-D-manno-octulosonic acid transferase (MOAT), EC 2.4.99.12
   CMP-3-deoxy-D-manno-octulosonate + 2,3,2'3'-Tetrakis(beta-hydroxymyristoyl)-D-glucosaminyl-1,6-beta-D-glucosamine 1,4'-bisphosphate => CMP + H+ + KDO-lipid IV(A)  (cytosol)
   Genes: WP_090081145.1

5. 3-deoxy-D-manno-octulosonic acid transferase (MOAT2), EC 2.4.99.13
   CMP-3-deoxy-D-manno-octulosonate + KDO-lipid IV(A) => CMP + H+ + KDO(2)-lipid IV(A)  (cytosol)
   Genes: WP_090081145.1

6. Endotoxin Synthesis (lauroyl transferase) (EDTXS1), EC 2.3.1.241
   Dodecanoyl-ACP (n-C12:0ACP) + KDO(2)-lipid IV(A) => Acyl carrier protein + KDO(2)-lipid IV(A) with laurate  (cytosol)

7. UDP-N-acetylglucosamine acyltransferase (UAGAAT), EC 2.3.1.129
   (R)-3-Hydroxytetradecanoyl-[acyl-carrier protein] + UDP-N-acetyl-D-glucosamine <=> Acyl carrier protein + UDP-3-O-(3-hydroxytetradecanoyl)-N-acetylglucosamine  (cytosol)
   Genes: WP_090078175.1 or (WP_090078175.1 and WP_090079800.1)

8. UDP-2-N-acetylglucose-2,3-diamine acyltransferase (UAGAATN)
   (R)-3-Hydroxytetradecanoyl-[acyl-carrier protein] + UDP-2-N-acetylglucose-2,3-diamine <=> Acyl carrier protein + H+ + UDP-3-N-(3-hydroxytetradecanoyl)-2-N-acetylglucosediamine  (cytosol)
   Genes: WP_090078175.1

9. UDP-3-N-2-N-acetylglucosediamine deacetylase (UHGADAN)
   H2O + UDP-3-N-(3-hydroxytetradecanoyl)-2-N-acetylglucosediamine => Acetate + UDP-3-N-(3-hydroxytetradecanoyl)-glucose-2,3-diamine  (cytosol)

10. UDP-3-N-(3-hydroxymyristoyl)glucosediamine 2-N-acyltransferase (U23GAATN)
   (R)-3-Hydroxytetradecanoyl-[acyl-carrier protein] + UDP-3-N-(3-hydroxytetradecanoyl)-glucose-2,3-diamine => Acyl carrier protein + H+ + UDP-2,3-bis(3-hydroxytetradecanoyl)glucosediamine  (cytosol)
   Genes: WP_090078173.1

11. Lipid A disaccaride synthase (glucosediaminyl) (LPADSSN)
   2,3-Bis(3-hydroxytetradecanoyl)-beta-D-glucosediamine 1-phosphate + UDP-2,3-bis(3-hydroxytetradecanoyl)glucosediamine => H+ + UDP + Lipid A Disaccharide (glucosediaminyl)  (cytosol)
   Genes: WP_090080108.1

12. Tetraacyldisaccharide 4'kinase (glucosediaminyl) (TDSKN)
   ATP + Lipid A Disaccharide (glucosediaminyl) => ADP + H+ + 2,3,2'3'-Tetrakis(beta-hydroxymyristoyl)-D-glucosaminyl-1,6-beta-D-glucosediaminyl 1,4'-bisphosphate  (cytosol)
   Genes: WP_090079473.1

13. 3-deoxy-D-manno-octulosonic acid transferase (glucosediaminyl) (MOATN)
   CMP-3-deoxy-D-manno-octulosonate + 2,3,2'3'-Tetrakis(beta-hydroxymyristoyl)-D-glucosaminyl-1,6-beta-D-glucosediaminyl 1,4'-bisphosphate => CMP + H+ + KDO-lipid IV(A) (glucosediaminyl)  (cytosol)

14. 3-deoxy-D-manno-octulosonic acid transferase (glucosediaminyl) (MOAT2N)
   CMP-3-deoxy-D-manno-octulosonate + KDO-lipid IV(A) (glucosediaminyl) => CMP + H+ + KDO(2)-lipid IV(A) (glucosediaminyl)  (cytosol)

15. Endotoxin Synthesis (lauroyl transferase) (glucosediaminyl) (EDTXS1N)
   Dodecanoyl-ACP (n-C12:0ACP) + KDO(2)-lipid IV(A) (glucosediaminyl) => Acyl carrier protein + KDO(2)-lipid IV(A) with laurate (glucosediaminyl)  (cytosol)

16. Endotoxin Synthesis (myristoyl transferase) (glucosediaminyl) (EDTXS2N)
   Myristoyl-ACP (n-C14:0ACP) + KDO(2)-lipid IV(A) with laurate (glucosediaminyl) => Acyl carrier protein + KDO(2)-lipid (A) (glucosediaminyl)  (cytosol)

17. Heptosyltransferase I (LPS core synthesis) (glucosediaminyl) (HEPT1N)
   ADP-L-glycero-D-manno-heptose + KDO(2)-lipid (A) (glucosediaminyl) => ADP + H+ + Heptosyl-kdo2-lipidA (glucosediaminyl)  (cytosol)

18. Heptosyltransferase II (LPS core synthesis) (glucosediaminyl) (HEPT2N)
   ADP-L-glycero-D-manno-heptose + Heptosyl-kdo2-lipidA (glucosediaminyl) => ADP + H+ + Heptosyl-heptosyl-kdo2-lipidA (glucosediaminyl)  (cytosol)

19. Glucosyltransferase (LPS core synthesis) (glucosediamine) (glucosyl-(1->4Hep1)-heptosyl-(1->3)-heptosyl-(1->5)-kdo2-lipidA) (GLCTR4N)
   UDPglucose + Heptosyl-heptosyl-kdo2-lipidA (glucosediaminyl) => H+ + UDP + Glucosyl-heptosyl-heptosyl-kdo2-lipidA (glucosediamine)  (cytosol)
   Genes: WP_090081071.1

20. Heptosyltransferase (LPS core synthesis) (glucosediamine) (heptosyl-(1->3Hep2)-glucosyl-(1->4Hep1)-heptosyl-(1->3)-heptosyl-(1->5)-kdo2-lipidA) (HEPT5N)
   ADP-L-glycero-D-manno-heptose + Glucosyl-heptosyl-heptosyl-kdo2-lipidA (glucosediamine) => ADP + H+ + Heptosyl-glucosyl-heptosyl-heptosyl-kdo2-lipidA (glucosediamine)  (cytosol)

21. Geobacter metallireucens modelified lipid A transport via ABC system (periplasm) (GM2LIPAabcpp)
   ATP [cytosol] + H2O [cytosol] + Heptosyl-glucosyl-heptosyl-heptosyl-kdo2-lipidA (glucosediamine) [cytosol] => ADP [cytosol] + H+ [cytosol] + Phosphate [cytosol] + Heptosyl-glucosyl-heptosyl-heptosyl-kdo2-lipidA (glucosediamine) [periplasm]
   Genes: WP_090080638.1

22. 4-amino-4-deoxy-L-arabinotransferase (LPS lipid A modification, periplasmic face of membrane)) (LA4NTGM2pp)
   Undecaprenyl phosphate-4-amino-4-deoxy-L-arabinose + Heptosyl-glucosyl-heptosyl-heptosyl-kdo2-lipidA (glucosediamine) => Undecaprenyl phosphate + 4-Amino-4-deoxy-L-arabinose modified core oligosaccharide lipid A (G. metallireducens, variant 2)  (periplasm)
   Genes: WP_090080218.1

23. G. metallireducens core lipid A transport via ABC system (periplasm to extracellular) (GM2LIPAabctex)
   ATP [cytosol] + H2O [cytosol] + 4-Amino-4-deoxy-L-arabinose modified core oligosaccharide lipid A (G. metallireducens, variant 2) [periplasm] => ADP [cytosol] + H+ [cytosol] + Phosphate [cytosol] + 4-Amino-4-deoxy-L-arabinose modified core oligosaccharide lipid A (G. metallireducens, variant 2) [extracellular space]

24. Undecaprenyl phosphate transport (cytoplasm to periplasm) (UDCPPtppi)
   Undecaprenyl phosphate [periplasm] => Undecaprenyl phosphate [cytosol]

25. UDP-N-2,N-3-di-(3-hydroxyacyl)glucosediamine pyrophosphatase (USHDN)
   H2O + UDP-2,3-bis(3-hydroxytetradecanoyl)glucosediamine => 2 H+ + UMP + 2,3-Bis(3-hydroxytetradecanoyl)-beta-D-glucosediamine 1-phosphate  (cytosol)
   Genes: WP_090079550.1

26. UDP-3-O-acetylglucosamine deacetylase (UHGADA), EC 3.5.1.108
   H2O + UDP-3-O-(3-hydroxytetradecanoyl)-N-acetylglucosamine => Acetate + UDP-3-O-(3-hydroxytetradecanoyl)-D-glucosamine  (cytosol)
   Genes: WP_090078174.1

27. UDP-3-O-(3-hydroxymyristoyl)glucosamine acyltransferase (U23GAAT), EC 2.3.1.191
   (R)-3-Hydroxytetradecanoyl-[acyl-carrier protein] + UDP-3-O-(3-hydroxytetradecanoyl)-D-glucosamine => Acyl carrier protein + H+ + UDP-2,3-bis(3-hydroxytetradecanoyl)glucosamine  (cytosol)
   Genes: WP_090078173.1

28. Lipid A disaccaride synthase (LPADSS), EC 2.4.1.182
   2,3-Bis(3-hydroxytetradecanoyl)-beta-D-glucosaminyl 1-phosphate + UDP-2,3-bis(3-hydroxytetradecanoyl)glucosamine => H+ + Lipid A Disaccharide + UDP  (cytosol)
   Genes: WP_090080108.1

29. Tetraacyldisaccharide 4'kinase (TDSK), EC 2.7.1.130
   ATP + Lipid A Disaccharide => ADP + H+ + 2,3,2'3'-Tetrakis(beta-hydroxymyristoyl)-D-glucosaminyl-1,6-beta-D-glucosamine 1,4'-bisphosphate  (cytosol)
   Genes: WP_090079473.1

30. UDP-sugar hydrolase (USHD), EC 3.6.1.54
   H2O + UDP-2,3-bis(3-hydroxytetradecanoyl)glucosamine => 2 H+ + 2,3-Bis(3-hydroxytetradecanoyl)-beta-D-glucosaminyl 1-phosphate + UMP  (cytosol)
   Genes: WP_090079550.1

31. Endotoxin Synthesis (myristoyl transferase) (EDTXS2), EC 2.3.1.243
   KDO(2)-lipid IV(A) with laurate + Myristoyl-ACP (n-C14:0ACP) => Acyl carrier protein + KDO(2)-lipid (A)  (cytosol)

32. Heptosyltransferase I (LPS core synthesis) (HEPT1), EC 2.4
   ADP-L-glycero-D-manno-heptose + KDO(2)-lipid (A) => ADP + H+ + Heptosyl-kdo2-lipidA  (cytosol)

33. Heptosyltransferase II (LPS core synthesis) (HEPT2), EC 2
   ADP-L-glycero-D-manno-heptose + Heptosyl-kdo2-lipidA => ADP + H+ + Heptosyl-heptosyl-kdo2-lipidA  (cytosol)

34. LPS heptose kinase I (LPS core synthesis) (HEPK1)
   ATP + Heptosyl-heptosyl-kdo2-lipidA => ADP + H+ + Phospho-heptosyl-heptosyl-kdo2-lipidA  (cytosol)

35. Heptosyltransferase III (LPS core synthesis) (HEPT3)
   ADP-L-glycero-D-manno-heptose + Phospho-heptosyl-heptosyl-kdo2-lipidA => ADP + H+ + Heptosyl-phospho-heptosyl-heptosyl-kdo2-lipidA  (cytosol)

36. LPS heptose kinase II (LPS core synthesis) (HEPK2)
   ATP + Heptosyl-phospho-heptosyl-heptosyl-kdo2-lipidA => ADP + H+ + Phospho-heptosyl-phospho-heptosyl-heptosyl-kdo2-lipidA  (cytosol)

37. 3-deoxy-D-manno-octulosonic acid transferase III (LPS core biosynthesis) (MOAT3C)
   CMP-3-deoxy-D-manno-octulosonate + Phospho-heptosyl-phospho-heptosyl-heptosyl-kdo2-lipidA => CMP + H+ + Kdo-phospho-heptosyl-phospho-heptosyl-heptosyl-kdo2-lipidA  (cytosol)

38. Rhamnosyltransferase I (LPS core biosynthesis) (RHAT1)
   DTDP-L-rhamnose + Kdo-phospho-heptosyl-phospho-heptosyl-heptosyl-kdo2-lipidA => DTDP + H+ + Inner core oligosaccharide lipid A (E coli)  (cytosol)
   Genes: WP_090081067.1

39. Glucosyltransferase I (LPS core synthesis) (GLCTR1)
   Inner core oligosaccharide lipid A (E coli) + UDPglucose => Glucosyl-inner core oligosaccharide lipid A + H+ + UDP  (cytosol)
   Genes: WP_090080031.1

40. Galactosyltransferase I (LPS core synthesis) (GALT1)
   Glucosyl-inner core oligosaccharide lipid A + UDPglucose => Galactosyl-glucosyl-inner core oligosaccharide lipid A + H+ + UDP  (cytosol)
   Genes: WP_090079198.1

41. Glucosyltransferase II (LPS core synthesis) (GLCTR2)
   Galactosyl-glucosyl-inner core oligosaccharide lipid A + UDPglucose => Glucosyl-galactosyl-glucosyl-inner core oligosaccharide lipid A + H+ + UDP  (cytosol)

42. Glucosyltransferase III (LPS core synthesis) (GLCTR3)
   Glucosyl-galactosyl-glucosyl-inner core oligosaccharide lipid A + UDPglucose => Glucosyl-glucosyl-galactosyl-glucosyl-inner core oligosaccharide lipid A + H+ + UDP  (cytosol)

43. Heptosyltransferase IV (LPS core synthesis) (HEPT4), EC 2.4.1.56
   ADP-L-glycero-D-manno-heptose + Glucosyl-glucosyl-galactosyl-glucosyl-inner core oligosaccharide lipid A => ADP + Core oligosaccharide lipid A + H+  (cytosol)

44. Core oligosaccharide lipid A transport via ABC system (periplasm) (COLIPAabcpp)
   ATP [cytosol] + Core oligosaccharide lipid A [cytosol] + H2O [cytosol] => ADP [cytosol] + H+ [cytosol] + Phosphate [cytosol] + Core oligosaccharide lipid A [periplasm]
   Genes: WP_090082195.1

45. Core oligosaccharide lipid A transport via vector (periplasm to extracellular) (COLIPAtex)
   Core oligosaccharide lipid A [periplasm] => Core oligosaccharide lipid A [extracellular space]

46. O16 anitgen (x4) ligase (periplasm) (O16A4Lpp)
   Core oligosaccharide lipid A + (O16 antigen)x4 undecaprenyl diphosphate => H+ + (O16 antigen)x4 core oligosaccharide lipid A + Undecaprenyl diphosphate  (periplasm)

47. O16 antigen (x4) core oligosaccharide lipid A transport (periplasm to extracellular) (O16A4COLIPAtex)
   (O16 antigen)x4 core oligosaccharide lipid A [periplasm] => (O16 antigen)x4 core oligosaccharide lipid A [extracellular space]

48. Lipid A transport via ABC system (periplasm) (LIPAabcpp)
   ATP [cytosol] + H2O [cytosol] + KDO(2)-lipid (A) [cytosol] => ADP [cytosol] + H+ [cytosol] + Phosphate [cytosol] + KDO(2)-lipid (A) [periplasm]
   Genes: WP_090080638.1 or WP_090082195.1

49. Phosphoethanolamine transferase (c-C16:1) (PETNT161pp)
   KDO(2)-lipid (A) + Phosphatidylethanolamine (dihexadec-9enoyl, n-C16:1) => 1,2-Diacyl-sn-glycerol (dihexadec-9-enoyl, n-C16:1) + Phosphoethanolamine KDO(2)-lipid (A)  (periplasm)

50. Phosphoethanolamine lipid A transport via vector (periplasm to extracellular) (ENLIPAtex)
   Phosphoethanolamine KDO(2)-lipid (A) [periplasm] => Phosphoethanolamine KDO(2)-lipid (A) [extracellular space]

51. Phosphoethanolamine transferase (c-C16:1) (PETNT181pp)
   KDO(2)-lipid (A) + Phosphatidylethanolamine (dioctadec-11-enoyl, n-C18:1) => 1,2-Diacyl-sn-glycerol (dioctadec-11-enoyl, n-C18:1) + Phosphoethanolamine KDO(2)-lipid (A)  (periplasm)

52. Rhamanosyl-N-acetylglucosamyl-undecaprenyl diphosphate O-acetyltransferase (LPS O16 antigen biosynthesis) (O16AT)
   Acetyl-CoA + Rhamanosyl-N-acetylglucosamyl-undecaprenyl diphosphate => O-acetyl-rhamanosyl-N-acetylglucosamyl-undecaprenyl diphosphate + CoA  (cytosol)
   Genes: WP_090079327.1

53. Glucosyltransferase I (LPS O16 antigen biosynthesis) (O16GLCT1)
   O-acetyl-rhamanosyl-N-acetylglucosamyl-undecaprenyl diphosphate + UDPglucose => Glucosyl-O-acetyl-rhamanosyl-N-acetylglucosamyl-undecaprenyl diphosphate + H+ + UDP  (cytosol)
   Genes: WP_090079320.1

54. Galactofuranosyltransferase (LPS O16 antigen biosynthesis) (O16GALFT)
   Glucosyl-O-acetyl-rhamanosyl-N-acetylglucosamyl-undecaprenyl diphosphate + UDP-D-galacto-1,4-furanose => Galactofuranosyl-glucosyl-O-acetyl-rhamanosyl-N-acetylglucosamyl-undecaprenyl diphosphate + H+ + UDP  (cytosol)

55. Glucosyltransferase II (LPS O16 antigen biosynthesis) (O16GLCT2)
   Galactofuranosyl-glucosyl-O-acetyl-rhamanosyl-N-acetylglucosamyl-undecaprenyl diphosphate + UDPglucose => H+ + O16 antigen undecaprenyl diphosphate + UDP  (cytosol)

56. O16 antigen (flippase, cytoplasm to periplasm) (O16AUNDtpp)
   O16 antigen undecaprenyl diphosphate [cytosol] => O16 antigen undecaprenyl diphosphate [periplasm]

57. O16 antigen polymerase (periplasm) (O16AP1pp)
   2 O16 antigen undecaprenyl diphosphate => H+ + (O16 antigen)x2 undecaprenyl diphosphate + Undecaprenyl diphosphate  (periplasm)

58. O16 antigen polymerase (periplasm) (O16AP2pp)
   (O16 antigen)x2 undecaprenyl diphosphate + O16 antigen undecaprenyl diphosphate => H+ + (O16 antigen)x3 undecaprenyl diphosphate + Undecaprenyl diphosphate  (periplasm)

59. O16 antigen polymerase (periplasm) (O16AP3pp)
   (O16 antigen)x3 undecaprenyl diphosphate + O16 antigen undecaprenyl diphosphate => H+ + (O16 antigen)x4 undecaprenyl diphosphate + Undecaprenyl diphosphate  (periplasm)

60. Sedoheptulose 7-phosphate isomerase (S7PI), EC 5.3.1.28
   Sedoheptulose 7-phosphate => D-Glycero-D-manno-heptose 7-phosphate  (cytosol)

61. D-glycero-D-manno-heptose 7-phosphate kinase (GMHEPK)
   ATP + D-Glycero-D-manno-heptose 7-phosphate => ADP + D-Glycero-D-manno-heptose 1,7-bisphosphate + H+  (cytosol)
   Genes: WP_090078312.1

62. D-glycero-D-manno-heptose 1,7-bisphosphate phosphatase (GMHEPPA)
   D-Glycero-D-manno-heptose 1,7-bisphosphate + H2O => D-Glycero-D-manno-heptose 1-phosphate + Phosphate  (cytosol)

63. D-glycero-D-manno-hepose 1-phosphate adenyltransferase (GMHEPAT), EC 2.7.7.70
   ATP + D-Glycero-D-manno-heptose 1-phosphate + H+ => ADP-D-glycero-D-manno-heptose + Diphosphate  (cytosol)
   Genes: WP_090078312.1

64. ADP-D-glycero-D-manno-heptose epimerase (AGMHE), EC 5.1.3.20
   ADP-D-glycero-D-manno-heptose => ADP-L-glycero-D-manno-heptose  (cytosol)
   Genes: WP_090078943.1

65. UDP-N-acetylglucosamine 3-dehydrogenase, NAD-dependent (UACGAMDH)
   NAD+ + UDP-N-acetyl-D-glucosamine <=> H+ + NADH + UDP-2-acetamido-2-deoxy-alpha-D-ribo-hexopyranos-3-ulose  (cytosol)
   Genes: WP_090078407.1

66. UDP-2-acetamido-2-deoxy-alpha-D-ribo-hexopyranos-3-ulose 3-aminotransferase (UACGAMOAT)
   L-Glutamate + UDP-2-acetamido-2-deoxy-alpha-D-ribo-hexopyranos-3-ulose <=> 2-Oxoglutarate + UDP-2-N-acetylglucose-2,3-diamine  (cytosol)
   Genes: WP_090078864.1

67. UDP-4''-ketopentose:UDP-4-amino-4-deoxy-L-arabinose aminotransferase (UDPKAAT), EC 2.6.1.87
   L-Glutamate + UDP-4-keto-pyranose <=> 2-Oxoglutarate + Uridine 5''-diphospho-{beta}-4-deoxy-4-amino-L-arabinose  (cytosol)
   Genes: WP_090079750.1

68. UDP-glucuronate C-4'' decarboxylase (UDPGDC), EC 1.1.1.305
   NAD+ + UDP-D-glucuronate => CO2 + NADH + UDP-4-keto-pyranose  (cytosol)

69. Transport (cytoplasm to periplasm) (ULA4Ntppi)
   Undecaprenyl phosphate-4-amino-4-deoxy-L-arabinose [cytosol] => Undecaprenyl phosphate-4-amino-4-deoxy-L-arabinose [periplasm]

Genes: WP_090078943.1, WP_090082195.1, WP_090079198.1, WP_090080031.1, WP_090081071.1, WP_090080638.1, WP_090078312.1, WP_090081668.1, WP_090080397.1, WP_090078882.1, WP_090080218.1, WP_090080108.1, WP_090081145.1, WP_090079327.1, WP_090079320.1, WP_090081067.1, WP_090079473.1, WP_090078173.1, WP_090078407.1, WP_090078864.1, WP_090078175.1, WP_090079800.1, WP_090079750.1, WP_090078174.1, WP_090079550.1